Organism: Solanum tuberosum
Source: PotatoCyc table of 20230103 (computationally predicted pathway/genome database)

Steps:
1. prenyl diphosphate + 3-methylbut-3-en-1-yl diphosphate => geranyl diphosphate + diphosphate (EC 2.5.1.1)
   enzyme: geranyl diphosphate synthase, encoded by Soltu.DM.06G032230, Soltu.DM.07G026340, Soltu.DM.08G008480, Soltu.DM.09G004370, Soltu.DM.10G000970, Soltu.DM.12G000250, Soltu.DM.12G000270

Genes (7): Soltu.DM.06G032230, Soltu.DM.07G026340, Soltu.DM.08G008480, Soltu.DM.09G004370, Soltu.DM.10G000970, Soltu.DM.12G000250, Soltu.DM.12G000270

This is the pathway geranyl diphosphate biosynthesis

Identifier: PWY-5122
Synonyms: GPP biosynthesis
Pathway class: All-trans Polyprenyl Diphosphate Biosynthesis
Linked pathways: 3-methylbut-3-en-1-yl diphosphate -> methylerythritol phosphate pathway I
Evidence in the reference record: experimental

Summary (from the reference record of this pathway):
General Information: geranyl diphosphate (geranyl pyrophosphate, GPP) is the universal precursor of several classes of compounds, including the monoterpenes, a diverse group of compounds crucial for numerous biological roles. In plants monoterpenes are involved in defence against herbivores and pathogens, allelopathic interactions and pollination. Monoterpenes are also amongst the most important constituents of flavorings and fragrances for human consumption and can serve as therapeutic agents in human medicine (for review see [PMID 11069698]). GPP is produced by geranyl pyrophosphate synthases which catalyze the condensation of 3-methylbut-3-en-1-yl diphosphate (isopentenyl pyrophosphate, IPP) with prenyl diphosphate (dimethylallyl pyrophosphate, DMAPP) following a head-to-tail mechanism. In plants GPP is synthesized in plastids; IPP and DMAPP originate from the methylerythritol phosphate pathway I.
